Glycosaminoglycan degradation in Populus trichocarpa
Subsystem of Path2Models BMID000000140833, a genome-scale metabolic model of Populus trichocarpa. It holds 6 reactions and 12 genes.
The model assigns no subsystems; reactions are grouped by the KEGG pathway of their KEGG reaction, so a group may be only a fragment of its pathway. Arrows are two-way because the pipeline did not curate directions.

reaction | equation | compartment | EC | gene rule | PMID
MNXR36464_i: R07807_c | H2O + MNXM9338 <-> MNXM7904 + D-galactopyranose | intracellular | 3.2.1.23 | POPTR_919635 | -
MNXR17572_i: R07810_c | H2O + MNXM7904 <-> N-acetyl-D-galactosamine + MNXM9325 | intracellular | 3.2.1.52 | POPTR_1092225 or POPTR_271896 or POPTR_720563 or POPTR_929965 | -
MNXR17571_i: R07809_c | H2O + MNXM9280 <-> N-acetyl-D-galactosamine + MNXM9325 | intracellular | 3.2.1.52 | POPTR_1092225 or POPTR_271896 or POPTR_720563 or POPTR_929965 | -
MNXR17577_i: acetyl_CoA_heparan_alpha_D_glucosaminide_N_acetyltransferase | CoA + MNXM9324 <-> acetyl-CoA(4-) + MNXM9287 | intracellular | 2.3.1.78 | POPTR_1096163 or POPTR_1115737 or POPTR_898175 or POPTR_915861 | -
MNXR17578_i: R07816_c | H2O + MNXM9324 <-> N-acetyl-D-glucosamine + MNXM9329 | intracellular | 3.2.1.50 | POPTR_1087870 or POPTR_772972 | -
MNXR36465_i | H2O + Heparan sulfate <-> MNXM9267 + Heparan sulfate | intracellular | 3.2.1.-, 3.2.1.166 | POPTR_805321 | -